# Vesicle trafficking > ER export trafficking > Coat protein II (COPII) coatomer machinery > coat protein complex > Sec23/24 cargo adaptor subcomplex

Organism: Acer truncatum
Source: MapMan bin assignment (PLAZA 5.0)

Vesicle trafficking > ER export trafficking > Coat protein II (COPII) coatomer machinery > coat protein complex > Sec23/24 cargo adaptor subcomplex > component Sec23 (3):
Atru.chr3.1767 Atru.chr4.2268 Atru.chr5.2

Vesicle trafficking > ER export trafficking > Coat protein II (COPII) coatomer machinery > coat protein complex > Sec23/24 cargo adaptor subcomplex > component Sec24 (2):
Atru.chr2.3606, Atru.chr2.719

Identifier: 22.1.1.1.3
Parent bin: Vesicle trafficking > ER export trafficking > Coat protein II (COPII) coatomer machinery > coat protein complex
Child terms with annotated genes: Vesicle trafficking > ER export trafficking > Coat protein II (COPII) coatomer machinery > coat protein complex > Sec23/24 cargo adaptor subcomplex > component Sec23 (3); Vesicle trafficking > ER export trafficking > Coat protein II (COPII) coatomer machinery > coat protein complex > Sec23/24 cargo adaptor subcomplex > component Sec24 (2)
